# Phenylalanine, tyrosine and tryptophan biosynthesis - Fusobacterium canifelinum
KEGG pathway fci00400
Organism: Fusobacterium canifelinum (Prokaryotes > Bacteria > Fusobacteriota > Fusobacterium)
Projected from a reference pathway through KEGG orthologs, so not all of it need apply to this organism.
Class: Metabolism > Amino acid metabolism

Shikimate pathway, phosphoenolpyruvate + erythrose-4P => chorismate (module M00022, partly present):
1. Phosphoenolpyruvate + D-Erythrose 4-phosphate => 2-Dehydro-3-deoxy-D-arabino-heptonate 7-phosphate. Phosphoenolpyruvate + D-Erythrose 4-phosphate + H2O <=> 2-Dehydro-3-deoxy-D-arabino-heptonate 7-phosphate + Orthophosphate (R01826, EC 2.5.1.54). Catalysed by 3-deoxy-7-phosphoheptulonate synthase: aroF (I6I83_10790).
2. 2-Dehydro-3-deoxy-D-arabino-heptonate 7-phosphate => 3-Dehydroquinate. Reaction R03083. No gene is listed for this step.
3. 3-Dehydroquinate <=> 3-Dehydroshikimate. 3-Dehydroquinate <=> 3-Dehydroshikimate + H2O (R03084, EC 4.2.1.10). Catalysed by 3-dehydroquinate dehydratase II: aroQ (I6I83_01320).
4. 3-Dehydroshikimate <=> Shikimate. Reaction R02413. No gene is listed for this step.
5. Shikimate => Shikimate 3-phosphate. ATP + Shikimate <=> ADP + Shikimate 3-phosphate (R02412, EC 2.7.1.71). Catalysed by shikimate kinase: I6I83_07540.
6. Shikimate 3-phosphate <=> 5-O-(1-Carboxyvinyl)-3-phosphoshikimate. Phosphoenolpyruvate + Shikimate 3-phosphate <=> Orthophosphate + 5-O-(1-Carboxyvinyl)-3-phosphoshikimate (R03460, EC 2.5.1.19). Catalysed by 3-phosphoshikimate 1-carboxyvinyltransferase: aroA (I6I83_07025).
7. 5-O-(1-Carboxyvinyl)-3-phosphoshikimate => Chorismate. 5-O-(1-Carboxyvinyl)-3-phosphoshikimate <=> Chorismate + Orthophosphate (R01714, EC 4.2.3.5). Catalysed by chorismate synthase: aroC (I6I83_07020).

Further reactions:
  Indoleglycerol phosphate <=> L-Tryptophan. L-Serine + Indoleglycerol phosphate <=> L-Tryptophan + D-Glyceraldehyde 3-phosphate + H2O (R02722, EC 4.2.1.20). Catalysed by tryptophan synthase beta chain: trpB (I6I83_04400).
  Chorismate <=> Prephenate (R01715, EC 5.4.99.5). Catalysed by chorismate mutase: I6I83_10535.
  Phenylpyruvate <=> L-Phenylalanine. L-Phenylalanine + 2-Oxoglutarate <=> Phenylpyruvate + L-Glutamate (R00694, EC 2.6.1.1). Catalysed by aspartate aminotransferase: I6I83_05820.
  3-(4-Hydroxyphenyl)pyruvate <=> L-Tyrosine. L-Tyrosine + 2-Oxoglutarate <=> 3-(4-Hydroxyphenyl)pyruvate + L-Glutamate (R00734, EC 2.6.1.1). Catalysed by aspartate aminotransferase: I6I83_05820.
  Indoleglycerol phosphate <=> Indole. Indoleglycerol phosphate <=> Indole + D-Glyceraldehyde 3-phosphate (R02340, EC 4.2.1.20). Catalysed by tryptophan synthase beta chain: trpB.
  Indole => L-Tryptophan. L-Serine + Indole <=> L-Tryptophan + H2O (R00674, EC 4.2.1.20). Catalysed by tryptophan synthase beta chain: trpB.
